Organism: Tricholaema leucomelas. Proteins placed by automatic annotation (unreviewed entries).

Other members. Genes: Cyp17a1 (TRILEU_R01780, A0A852INE8)

Pathway: steroid biosynthesis (lipid metabolism) in Tricholaema leucomelas.
